Organism: Aureibacillus halotolerans. Proteins placed by automatic annotation (unreviewed entries).

Sub-pathway: prephenate from chorismate
Step 1 of 1: chorismate mutase (EC 5.4.99.5). Genes: EV213_103106 (A0A4R6U4Z0)
  chorismate = prephenate [RHEA:13897]

Pathway: prephenate biosynthesis (metabolic intermediate biosynthesis) in Aureibacillus halotolerans.
